Histidine metabolism - Halorhabdus sp. BNX81
KEGG pathway habn00340
Organism: Halorhabdus sp. BNX81 (Prokaryotes > Archaea > Methanobacteriota > Halorhabdus)
Projected from a reference pathway through KEGG orthologs, so not all of it need apply to this organism.
Class: Metabolism > Amino acid metabolism

[Histidine biosynthesis, PRPP => histidine (module M00026, complete in this genome)]
1) 5-Phospho-alpha-D-ribose 1-diphosphate <=> 1-(5-Phospho-D-ribosyl)-ATP. 1-(5-Phospho-D-ribosyl)-ATP + Diphosphate <=> ATP + 5-Phospho-alpha-D-ribose 1-diphosphate (R01071, EC 2.4.2.17). Catalysed by ATP phosphoribosyltransferase: hisG (HBNXHr_0107).
2) 1-(5-Phospho-D-ribosyl)-ATP => Phosphoribosyl-AMP. 1-(5-Phospho-D-ribosyl)-ATP + H2O <=> Phosphoribosyl-AMP + Diphosphate (R04035, EC 3.6.1.31). Catalysed by phosphoribosyl-ATP pyrophosphohydrolase: hisI (HBNXHr_0208).
3) Phosphoribosyl-AMP => 5-(5-Phospho-D-ribosylaminoformimino)-1-(5-phosphoribosyl)-imidazole-4-carboxamide. Phosphoribosyl-AMP + H2O <=> 5-(5-Phospho-D-ribosylaminoformimino)-1-(5-phosphoribosyl)-imidazole-4-carboxamide (R04037, EC 3.5.4.19). Catalysed by phosphoribosyl-AMP cyclohydrolase: hisI2 (HBNXHr_2713).
4) 5-(5-Phospho-D-ribosylaminoformimino)-1-(5-phosphoribosyl)-imidazole-4-carboxamide <=> N-(5'-Phospho-D-1'-ribulosylformimino)-5-amino-1-(5''-phospho-D-ribosyl)-4-imidazolecarboxamide (R04640, EC 5.3.1.16). Catalysed by phosphoribosylformimino-5-aminoimidazole carboxamide ribotide isomerase: hisA (HBNXHr_2424).
5) N-(5'-Phospho-D-1'-ribulosylformimino)-5-amino-1-(5''-phospho-D-ribosyl)-4-imidazolecarboxamide => D-erythro-1-(Imidazol-4-yl)glycerol 3-phosphate. N-(5'-Phospho-D-1'-ribulosylformimino)-5-amino-1-(5''-phospho-D-ribosyl)-4-imidazolecarboxamide + L-Glutamine <=> D-erythro-1-(Imidazol-4-yl)glycerol 3-phosphate + 1-(5'-Phosphoribosyl)-5-amino-4-imidazolecarboxamide + L-Glutamate (R04558, EC 4.3.2.10). Catalysed by imidazole glycerol-phosphate synthase subunit HisF: hisF (HBNXHr_1951); imidazole glycerol-phosphate synthase subunit HisH: hisH (HBNXHr_2721).
6) D-erythro-1-(Imidazol-4-yl)glycerol 3-phosphate => 3-(Imidazol-4-yl)-2-oxopropyl phosphate. D-erythro-1-(Imidazol-4-yl)glycerol 3-phosphate <=> 3-(Imidazol-4-yl)-2-oxopropyl phosphate + H2O (R03457, EC 4.2.1.19). Catalysed by imidazoleglycerol-phosphate dehydratase: hisB (HBNXHr_2422).
7) 3-(Imidazol-4-yl)-2-oxopropyl phosphate <=> L-Histidinol phosphate. L-Histidinol phosphate + 2-Oxoglutarate <=> 3-(Imidazol-4-yl)-2-oxopropyl phosphate + L-Glutamate (R03243, EC 2.6.1.9). Catalysed by histidinol-phosphate aminotransferase: hisC (HBNXHr_1198).
8) L-Histidinol phosphate => L-Histidinol. L-Histidinol phosphate + H2O <=> L-Histidinol + Orthophosphate (R03013, EC 3.1.3.15). Catalysed by histidinol-phosphatase (PHP family): pol4 (HBNXHr_1250).
9) L-Histidinol => L-Histidinal. L-Histidinol + NAD+ <=> L-Histidinal + NADH + H+ (R03012, EC 1.1.1.23). Catalysed by histidinol dehydrogenase: hisD (HBNXHr_1113).
10) L-Histidinal => L-Histidine. L-Histidinal + H2O + NAD+ <=> L-Histidine + NADH + H+ (R01163, EC 1.1.1.23). Catalysed by histidinol dehydrogenase: hisD.

[Modules complete in this genome]
- Histidine biosynthesis, PRPP => histidine (M00026)
